Organism: Rattus norvegicus (translated from human by orthology)
Evidence: text mining, prediction, high-throughput screens or automatic expansion of pathway diagrams; not curated as such by hand

Text-mined or predicted regulation:
A0A8I6G4B8 acts on [this gene product] [REACH; PMID 29104511]
Ins1 (Insulin-1) acts on [this gene product] [REACH; PMID 29104511]
A0A8I5ZY95 induces transcription of [this gene product] [ExTRI, RegNetwork, TRED, DoRothEA confidence D; PMID 10722757, 12769662]
Transcription factors without a cited paper, each regulates transcription of [this gene product]: A0A8I5ZMQ8, Egr1, Fos, Prdm14, Tal1, Tfap2c [PAZAR, DoRothEA confidence D]; A6HJ62, Adnp, Arid2, Arid3a, Cebpd, Cux1, Foxk2, Foxp1, Gata1, Hbp1, Hmbox1, Klf1, Kmt2a, Meis2, Nfe2, Pknox1, Q6MG87, Setdb1, Sox9, Srebf1, Zeb2 [ReMap, DoRothEA confidence D]; A6K7B1 [ENCODE-distal, ReMap, DoRothEA confidence D]; Ep300 [ENCODE-distal]; Foxa1 [ENCODE-distal, PAZAR, DoRothEA confidence D]; Gata6, Nr2f2 [JASPAR, ReMap, DoRothEA confidence C]; Hnf4a [JASPAR, PAZAR, DoRothEA confidence C]
Phosphorylation at Ser474 by Ins1 [REACH; PMID 29104511]; A0A8I6G4B8 [REACH; PMID 29104511]

Target: Atp2b1
Identifier: P11505
Protein name: Plasma membrane calcium-transporting ATPase 1